Purine and Pyrimidine Biosynthesis in Bifidobacterium bohemicum DSM 22767
Subsystem of EMBL GEMs Bifidobacterium bohemicum DSM 22767, a genome-scale metabolic model of Bifidobacterium bohemicum DSM 22767. It holds 23 reactions and 21 genes.
The model file names no subsystems; reactions are grouped by the subsystem or pathway that their identifiers have in BiGG, VMH, KEGG or MetaCyc, so a group may be only a fragment of its pathway.

1. Adenylosuccinate synthase (ADSS), EC 6.3.4.4
   L-Aspartate + GTP + IMP => N6-(1,2-Dicarboxyethyl)-AMP + GDP + 2 H+ + Phosphate  (cytosol)
   Genes: WP_033522140.1

2. Adenylsuccinate lyase (ADSL1r), EC 4.3.2.2
   N6-(1,2-Dicarboxyethyl)-AMP <=> AMP + Fumarate  (cytosol)
   Genes: WP_033521172.1

3. Adenylosuccinate lyase (ADSL2r), EC 4.3.2.2
   (S)-2-[5-Amino-1-(5-phospho-D-ribosyl)imidazole-4-carboxamido]succinate <=> 5-Amino-1-(5-Phospho-D-ribosyl)imidazole-4-carboxamide + Fumarate  (cytosol)
   Genes: WP_033521172.1

4. Phosphoribosylaminoimidazolecarboxamide formyltransferase (AICART), EC 2.1.2.3
   10-Formyltetrahydrofolate + 5-Amino-1-(5-Phospho-D-ribosyl)imidazole-4-carboxamide <=> 5-Formamido-1-(5-phospho-D-ribosyl)imidazole-4-carboxamide + 5,6,7,8-Tetrahydrofolate  (cytosol)
   Genes: WP_033520144.1

5. IMP cyclohydrolase (IMPC), EC 3.5.4.10
   H2O + IMP <=> 5-Formamido-1-(5-phospho-D-ribosyl)imidazole-4-carboxamide  (cytosol)
   Genes: WP_033520144.1

6. Phosphoribosylglycinamide formyltransferase (GARFT), EC 2.1.2.2
   10-Formyltetrahydrofolate + N1-(5-Phospho-D-ribosyl)glycinamide <=> N2-Formyl-N1-(5-phospho-D-ribosyl)glycinamide + H+ + 5,6,7,8-Tetrahydrofolate  (cytosol)
   Genes: WP_033521137.1

7. Phosphoribosylformylglycinamidine synthase (PRFGS), EC 6.3.5.3
   ATP + N2-Formyl-N1-(5-phospho-D-ribosyl)glycinamide + L-Glutamine + H2O => ADP + 2-(Formamido)-N1-(5-phospho-D-ribosyl)acetamidine + L-Glutamate + H+ + Phosphate  (cytosol)
   Genes: WP_033521133.1

8. Phosphoribosylaminoimidazole synthase (PRAIS), EC 6.3.3.1
   ATP + 2-(Formamido)-N1-(5-phospho-D-ribosyl)acetamidine => ADP + 5-amino-1-(5-phospho-D-ribosyl)imidazole + 2 H+ + Phosphate  (cytosol)
   Genes: WP_033521131.1

9. Phosphoribosylaminoimidazole carboxylase (AIRC2), EC 6.3.4.18
   5-amino-1-(5-phospho-D-ribosyl)imidazole + ATP + Bicarbonate => 5-phosphoribosyl-5-carboxyaminoimidazole + ADP + H+ + Phosphate  (cytosol)
   Genes: WP_033521126.1

10. Phosphoribosylaminoimidazole carboxylase (mutase rxn) (AIRC3), EC 5.4.99.18
   5-amino-1-(5-phospho-D-ribosyl)imidazole-4-carboxylate <=> 5-phosphoribosyl-5-carboxyaminoimidazole  (cytosol)
   Genes: WP_033521124.1

11. Aspartate carbamoyltransferase (ASPCT), EC 2.1.3.2
   L-Aspartate + Carbamoyl phosphate => N-Carbamoyl-L-aspartate + H+ + Phosphate  (cytosol)
   Genes: WP_033520243.1 and WP_033520245.1

12. Dihydroorotase (DHORTS), EC 3.5.2.3
   (S)-Dihydroorotate + H2O <=> N-Carbamoyl-L-aspartate + H+  (cytosol)
   Genes: WP_033520242.1

13. CTP synthase (glutamine) (CTPS2), EC 6.3.4.2
   ATP + L-Glutamine + H2O + UTP => ADP + CTP + L-Glutamate + 2 H+ + Phosphate  (cytosol)
   Genes: WP_033520292.1

14. Dihydroorotic acid (menaquinone-8) (DHORD5)
   (S)-Dihydroorotate + Menaquinone 8 => Menaquinol 8 + Orotate  (cytosol)
   Genes: WP_033520240.1 and WP_033520647.1

15. Orotate phosphoribosyltransferase (ORPT), EC 2.4.2.10
   Orotidine 5'-phosphate + Diphosphate <=> Orotate + 5-Phospho-alpha-D-ribose 1-diphosphate  (cytosol)
   Genes: WP_044097999.1

16. Glutamine phosphoribosyldiphosphate amidotransferase (GLUPRT), EC 2.4.2.14
   L-Glutamine + H2O + 5-Phospho-alpha-D-ribose 1-diphosphate => L-Glutamate + Diphosphate + 5-Phospho-beta-D-ribosylamine  (cytosol)
   Genes: WP_081930293.1

17. Phosphoribosylglycinamide synthase (PRAGSr), EC 6.3.4.13
   ATP + Glycine + 5-Phospho-beta-D-ribosylamine <=> ADP + N1-(5-Phospho-D-ribosyl)glycinamide + H+ + Phosphate  (cytosol)
   Genes: WP_033521237.1

18. GAR transformylase-T (GART), EC 2.1.2.-
   ATP + Formate + N1-(5-Phospho-D-ribosyl)glycinamide => ADP + N2-Formyl-N1-(5-phospho-D-ribosyl)glycinamide + H+ + Phosphate  (cytosol)
   Genes: WP_033521137.1

19. Dihydoorotic acid dehydrogenase  irreversible (DHORDi), EC 1.3.99.11
   (S)-Dihydroorotate + O2 => Hydrogen peroxide + Orotate  (cytosol)
   Genes: WP_033520240.1 and WP_033520647.1

20. GMP synthase (GMPS), EC 6.3.5.2
   ATP + Ammonium + Xanthosine 5'-phosphate => AMP + GMP + 2 H+ + Diphosphate  (cytosol)
   Genes: WP_033521614.1

21. GMP synthase (GMPS2), EC 6.3.5.2
   ATP + L-Glutamine + H2O + Xanthosine 5'-phosphate => AMP + L-Glutamate + GMP + 2 H+ + Diphosphate  (cytosol)
   Genes: WP_033520337.1 or WP_033521614.1

22. Orotidine-5'-phosphate decarboxylase (OMPDC), EC 4.1.1.23
   H+ + Orotidine 5'-phosphate => CO2 + UMP  (cytosol)
   Genes: WP_033520241.1

23. Phosphoribosylaminoimidazolesuccinocarboxamide synthase (PRASCSi), EC 6.3.2.6
   5-amino-1-(5-phospho-D-ribosyl)imidazole-4-carboxylate + L-Aspartate + ATP => (S)-2-[5-Amino-1-(5-phospho-D-ribosyl)imidazole-4-carboxamido]succinate + ADP + H+ + Phosphate  (cytosol)
   Genes: WP_033521135.1

Genes: WP_033521172.1, WP_033522140.1, WP_033520144.1, WP_033521126.1, WP_033521124.1, WP_033520243.1, WP_033520245.1, WP_033520292.1, WP_033520240.1, WP_033520647.1, WP_033520242.1, WP_033521137.1, WP_081930293.1, WP_033521614.1, WP_033520337.1, WP_033520241.1, WP_044097999.1, WP_033521237.1, WP_033521131.1, WP_033521135.1, WP_033521133.1